Gut microbiome atlas model msp_1438: Ubiquinone and other terpenoid-quinone biosynthesis
Organism: unclassified Ruminococcaceae (metagenomic species pangenome msp_1438)
10 reactions.
The model file names no subsystems; reactions are grouped by the subsystem or pathway that their identifiers have in BiGG, VMH, KEGG or MetaCyc, so a group may be only a fragment of its pathway.

reaction | equation | compartment | EC | gene rule | PMID
L-Tyrosine:2-oxoglutarate aminotransferase | 2-Oxoglutarate + L-Tyrosine ⇌ L-Glutamate + p-hydroxyphenylpyruvate | cytosol | 2.6.1.1, 2.6.1.1, 2.6.1.9, 2.6.1.5, 2.6.1.57, 2.6.1.9 | - | -
Chorismate hydroxymutase | Chorismate ⇌ Isochorismate | cytosol | 5.4.4.2, 5.4.99.6 | - | -
2-succinyl-5-enolpyruvyl-6-hydroxy-3-cyclohexene-1-carboxylate | 2-Oxoglutarate + H+ + Isochorismate → CO2 + 2-Succinyl-5-enolpyruvyl-6-hydroxy-3-cyclohexene-1-carboxylate | cytosol | 2.2.1.9 | - | -
2-succinyl-6-hydroxy-2,4-cyclohexadiene-1-carboxylate synthase | 2-Succinyl-5-enolpyruvyl-6-hydroxy-3-cyclohexene-1-carboxylate → Pyruvate + SHCHC | cytosol | 4.2.99.20 | - | -
O-succinylbenzoate-CoA synthase | SHCHC → H2O + Succinylbenzoate | cytosol | 4.2.1.-, 4.2.1.113 | - | -
rxn03397 | S-Adenosyl-L-methionine + 2-Octaprenyl-6-methoxy-1,4-benzoquinone → S-Adenosyl-homocysteine + H+ + 2-Octaprenyl-3-methyl-6-methoxy-1,4-benzoquinone | cytosol | 2.1.1.- | - | -
rxn04674 | S-Adenosyl-L-methionine + Demethylphylloquinone → S-Adenosyl-homocysteine + H+ + Vitamin K1 | cytosol | 2.1.1.- | - | -
S-adenosyl-L-methionine:gamma-tocopherol 5-O-methyltransferase | S-Adenosyl-L-methionine + gamma-Tocopherol → S-Adenosyl-homocysteine + H+ + Vitamin E | cytosol | 2.1.1.95 | - | -
s-adenosylmethione:2-demethylmenaquinol methyltransferase | S-Adenosyl-L-methionine + H+ + 2dmmq7 → S-Adenosyl-homocysteine + mql7 | cytosol | 2.1.1.- | - | -
rxn07335 | S-Adenosyl-L-methionine + delta-Tocopherol → S-Adenosyl-homocysteine + H+ + beta-Tocopherol | cytosol | 2.1.1.95 | - | -